# Nitrotoluene degradation - Comamonas endophytica
KEGG pathway cenp00633
Organism: Comamonas endophytica (Prokaryotes > Bacteria > Betaproteobacteria > Comamonas)
Derived from the reference map by orthology, which does not show that the pathway is active here.
Class: Metabolism > Xenobiotics biodegradation and metabolism

## Reactions
- Trinitrotoluene => 4-Hydroxylamino-2,6-dinitrotoluene. Trinitrotoluene + 2 NADPH + 2 H+ <=> 4-Hydroxylamino-2,6-dinitrotoluene + 2 NADP+ + H2O (R08014, EC 1.-.-.-). Catalysed by N-ethylmaleimide reductase: M9799_08205.
- Trinitrotoluene => 4-Hydroxylamino-2,6-dinitrotoluene. Trinitrotoluene + 2 NADH + 2 H+ <=> 4-Hydroxylamino-2,6-dinitrotoluene + 2 NAD+ + H2O (R08017, EC 1.-.-.-). Catalysed by N-ethylmaleimide reductase: M9799_08205.
- Trinitrotoluene => 2-Hydroxylamino-4,6-dinitrotoluene. Trinitrotoluene + 2 NADH + 2 H+ <=> 2-Hydroxylamino-4,6-dinitrotoluene + 2 NAD+ + H2O (R08042, EC 1.-.-.-). Catalysed by N-ethylmaleimide reductase: M9799_08205.
